Membrane Lipid Metabolism in Dyella japonica UNC79MFTsu3 2
Subsystem of EMBL GEMs Dyella japonica UNC79MFTsu3 2, a genome-scale metabolic model of Dyella japonica UNC79MFTsu3 2. It holds 58 reactions and 29 genes.
The model file names no subsystems; reactions are grouped by the subsystem or pathway that their identifiers have in BiGG, VMH, KEGG or MetaCyc, so a group may be only a fragment of its pathway.

1. Acyl-CoA dehydrogenase (butanoyl-CoA), EC 1.3.99.3
   Butanoyl-CoA + Flavin adenine dinucleotide oxidized ⇌ Crotonoyl-CoA + Flavin adenine dinucleotide reduced  (cytosol)
   Genes: WP_026633301.1 or WP_026635593.1 or WP_026635679.1 or WP_026636696.1

2. 3-hydroxyacyl-CoA dehydratase (3-hydroxybutanoyl-CoA), EC 4.2.1.55
   (S)-3-Hydroxybutanoyl-CoA ⇌ Crotonoyl-CoA + H2O  (cytosol)
   Genes: WP_026633245.1 or WP_026636277.1

3. Acyl-CoA dehydrogenase (hexanoyl-CoA), EC 1.3.99.3
   Flavin adenine dinucleotide oxidized + Hexanoyl-CoA (n-C6:0CoA) ⇌ Flavin adenine dinucleotide reduced + Trans-Hex-2-enoyl-CoA  (cytosol)
   Genes: WP_026633301.1 or WP_026635593.1 or WP_026635679.1 or WP_026636696.1

4. 3-hydroxyacyl-CoA dehydratase (3-hydroxyhexanoyl-CoA), EC 4.2.1.74
   (S)-3-Hydroxyhexanoyl-CoA ⇌ H2O + Trans-Hex-2-enoyl-CoA  (cytosol)
   Genes: WP_026633245.1 or WP_026636277.1

5. Acyl-CoA dehydrogenase (octanoyl-CoA), EC 1.3.99.3
   Flavin adenine dinucleotide oxidized + Octanoyl-CoA (n-C8:0CoA) ⇌ Flavin adenine dinucleotide reduced + Trans-Oct-2-enoyl-CoA  (cytosol)
   Genes: WP_026633301.1 or WP_026635593.1 or WP_026635679.1 or WP_026636696.1

6. 3-hydroxyacyl-CoA dehydratase (3-hydroxyoctanoyl-CoA), EC 4.2.1.74
   (S)-3-Hydroxyoctanoyl-CoA ⇌ H2O + Trans-Oct-2-enoyl-CoA  (cytosol)
   Genes: WP_026633245.1 or WP_026636277.1

7. Acyl-CoA dehydrogenase (dodecanoyl-CoA), EC 1.3.99.3
   Dodecanoyl-CoA (n-C12:0CoA) + Flavin adenine dinucleotide oxidized → Trans-Dodec-2-enoyl-CoA + Flavin adenine dinucleotide reduced  (cytosol)
   Genes: WP_026633301.1 or WP_026635593.1 or WP_026635679.1 or WP_026636696.1

8. 3-hydroxyacyl-CoA dehydratase (3-hydroxydodecanoyl-CoA), EC 4.2.1.74
   (S)-3-Hydroxydodecanoyl-CoA ⇌ Trans-Dodec-2-enoyl-CoA + H2O  (cytosol)
   Genes: WP_026633245.1 or WP_026636277.1

9. Acyl-CoA dehydrogenase (tetradecanoyl-CoA), EC 1.3.99.3
   Flavin adenine dinucleotide oxidized + Tetradecanoyl-CoA (n-C14:0CoA) ⇌ Flavin adenine dinucleotide reduced + Trans-Tetradec-2-enoyl-CoA  (cytosol)
   Genes: WP_026633301.1 or WP_026635593.1 or WP_026635679.1 or WP_026636696.1

10. 3-cis-2-trans-enoyl-CoA isomerase, EC 5.3.3.8
   Tetradecenoyl-CoA (n-C14:1CoA) ⇌ Trans-Tetradec-2-enoyl-CoA  (cytosol)
   Genes: WP_026633245.1 or WP_026636277.1 or WP_026636719.1

11. 3-hydroxyacyl-CoA dehydratase (3-hydroxytetradecanoyl-CoA), EC 4.2.1.74
   (S)-3-Hydroxytetradecanoyl-CoA ⇌ H2O + Trans-Tetradec-2-enoyl-CoA  (cytosol)
   Genes: WP_026633245.1 or WP_026636277.1

12. Acyl-CoA dehydrogenase (octadecanoyl-CoA)
   Flavin adenine dinucleotide oxidized + Stearoyl-CoA (n-C18:0CoA) ⇌ Flavin adenine dinucleotide reduced + Trans-Octadec-2-enoyl-CoA  (cytosol)
   Genes: WP_026633301.1 or WP_026635593.1 or WP_026635679.1 or WP_026636696.1

13. 3-cis-2-trans-enoyl-CoA isomerase, EC 5.3.3.8
   Octadecenoyl-CoA (n-C18:1CoA) ⇌ Trans-Octadec-2-enoyl-CoA  (cytosol)
   Genes: WP_026633245.1 or WP_026636277.1 or WP_026636719.1

14. 3-hydroxyacyl-CoA dehydratase (3-hydroxyoctadecanoyl-CoA), EC 4.2.1.134
   (S)-3-Hydroxyoctadecanoyl-CoA ⇌ H2O + Trans-Octadec-2-enoyl-CoA  (cytosol)
   Genes: WP_026633245.1 or WP_026636277.1

15. 3-cis-2-trans-enoyl-CoA isomerase, EC 5.3.3.8
   Hexadecenoyl-CoA (n-C16:1CoA) ⇌ Trans-Hexadec-2-enoyl-CoA  (cytosol)
   Genes: WP_026633245.1 or WP_026636277.1 or WP_026636719.1

16. Acyl-CoA dehydrogenase (hexadecanoyl-CoA), EC 1.3.99.3
   Flavin adenine dinucleotide oxidized + Palmitoyl-CoA (n-C16:0CoA) ⇌ Flavin adenine dinucleotide reduced + Trans-Hexadec-2-enoyl-CoA  (cytosol)
   Genes: WP_026633301.1 or WP_026635593.1 or WP_026635679.1 or WP_026636696.1

17. 3-hydroxyacyl-CoA dehydratase (3-hydroxyhexadecanoyl-CoA), EC 4.2.1.74
   (S)-3-Hydroxyhexadecanoyl-CoA ⇌ H2O + Trans-Hexadec-2-enoyl-CoA  (cytosol)
   Genes: WP_026633245.1 or WP_026636277.1

18. Acetyl-CoA C-acetyltransferase, EC 2.3.1.9
   2 Acetyl-CoA ⇌ Acetoacetyl-CoA + Coenzyme A  (cytosol)
   Genes: WP_026634329.1 or WP_026634615.1

19. 3-hydroxyacyl-CoA dehydrogenase (acetoacetyl-CoA), EC 1.1.1.35
   Acetoacetyl-CoA + H+ + Nicotinamide adenine dinucleotide - reduced ⇌ (S)-3-Hydroxybutanoyl-CoA + Nicotinamide adenine dinucleotide  (cytosol)
   Genes: WP_026633245.1

20. 3-hydroxyacyl-CoA dehydrogenase (acetoacetyl-CoA), EC 1.1.1.35
   (S)-3-Hydroxybutanoyl-CoA + Nicotinamide adenine dinucleotide → Acetoacetyl-CoA + H+ + Nicotinamide adenine dinucleotide - reduced  (cytosol)
   Genes: WP_026633245.1 or WP_026635290.1 or WP_026636719.1

21. 3-ketoacyl-CoA thiolase, EC 2.3.1.9
   Acetoacetyl-CoA + Coenzyme A → 2 Acetyl-CoA  (cytosol)
   Genes: WP_026634615.1 or WP_026636076.1

22. Acetyl-CoA C-acyltransferase (butanoyl-CoA) (r), EC 2.3.1.9
   Acetyl-CoA + Butanoyl-CoA ⇌ 3-Oxohexanoyl-CoA + Coenzyme A  (cytosol)
   Genes: WP_026634329.1 or WP_026634615.1

23. 3-hydroxyacyl-CoA dehydrogenase (3-oxohexanoyl-CoA), EC 1.1.1.35
   3-Oxohexanoyl-CoA + H+ + Nicotinamide adenine dinucleotide - reduced ⇌ (S)-3-Hydroxyhexanoyl-CoA + Nicotinamide adenine dinucleotide  (cytosol)
   Genes: WP_026633245.1 or WP_026634328.1

24. 3-hydroxyacyl-CoA dehydrogenase (3-oxohexanoyl-CoA), EC 1.1.1.35
   (S)-3-Hydroxyhexanoyl-CoA + Nicotinamide adenine dinucleotide → 3-Oxohexanoyl-CoA + H+ + Nicotinamide adenine dinucleotide - reduced  (cytosol)
   Genes: WP_026633245.1 or WP_026635290.1 or WP_026636719.1

25. Acetyl-CoA C-acyltransferase (hexanoyl-CoA) (r), EC 2.3.1.9
   Acetyl-CoA + Hexanoyl-CoA (n-C6:0CoA) ⇌ 3-Oxooctanoyl-CoA + Coenzyme A  (cytosol)
   Genes: WP_026634329.1 or WP_026634615.1

26. 3-hydroxyacyl-CoA dehydrogenase (3-oxooctanoyl-CoA), EC 1.1.1.35
   3-Oxooctanoyl-CoA + H+ + Nicotinamide adenine dinucleotide - reduced ⇌ (S)-3-Hydroxyoctanoyl-CoA + Nicotinamide adenine dinucleotide  (cytosol)
   Genes: WP_026633245.1 or WP_026634328.1

27. 3-hydroxyacyl-CoA dehydrogenase (3-oxooctanoyl-CoA), EC 1.1.1.35
   (S)-3-Hydroxyoctanoyl-CoA + Nicotinamide adenine dinucleotide → 3-Oxooctanoyl-CoA + H+ + Nicotinamide adenine dinucleotide - reduced  (cytosol)
   Genes: WP_026633245.1 or WP_026635290.1 or WP_026636719.1

28. Acetyl-CoA C-acyltransferase (octanoyl-CoA) (r), EC 2.3.1.9
   Acetyl-CoA + Octanoyl-CoA (n-C8:0CoA) ⇌ 3-Oxodecanoyl-CoA + Coenzyme A  (cytosol)
   Genes: WP_026634329.1 or WP_026634615.1

29. 3-hydroxyacyl-CoA dehydrogenase (3-oxodecanoyl-CoA), EC 1.1.1.35
   3-Oxodecanoyl-CoA + H+ + Nicotinamide adenine dinucleotide - reduced ⇌ (S)-3-Hydroxydecanoyl-CoA + Nicotinamide adenine dinucleotide  (cytosol)
   Genes: WP_026633245.1 or WP_026634328.1

30. 3-hydroxyacyl-CoA dehydratase (3-hydroxydecanoyl-CoA), EC 4.2.1.74
   (S)-3-Hydroxydecanoyl-CoA ⇌ Trans-Dec-2-enoyl-CoA + H2O  (cytosol)
   Genes: WP_026633245.1 or WP_026636277.1

31. Acyl-CoA dehydrogenase (decanoyl-CoA), EC 1.3.99.3
   Decanoyl-CoA (n-C10:0CoA) + Flavin adenine dinucleotide oxidized ⇌ Trans-Dec-2-enoyl-CoA + Flavin adenine dinucleotide reduced  (cytosol)
   Genes: WP_026633301.1 or WP_026635593.1 or WP_026635679.1 or WP_026636696.1

32. 3-hydroxyacyl-CoA dehydrogenase (3-oxodecanoyl-CoA), EC 1.1.1.35
   (S)-3-Hydroxydecanoyl-CoA + Nicotinamide adenine dinucleotide → 3-Oxodecanoyl-CoA + H+ + Nicotinamide adenine dinucleotide - reduced  (cytosol)
   Genes: WP_026633245.1 or WP_026635290.1 or WP_026636719.1

33. Acetyl-CoA C-acyltransferase (dodecanoyl-CoA) (r), EC 2.3.1.9
   Acetyl-CoA + Dodecanoyl-CoA (n-C12:0CoA) ⇌ 3-Oxotetradecanoyl-CoA + Coenzyme A  (cytosol)
   Genes: WP_026634329.1 or WP_026634615.1

34. 3-hydroxyacyl-CoA dehydrogenase (3-oxotetradecanoyl-CoA), EC 1.1.1.35
   3-Oxotetradecanoyl-CoA + H+ + Nicotinamide adenine dinucleotide - reduced ⇌ (S)-3-Hydroxytetradecanoyl-CoA + Nicotinamide adenine dinucleotide  (cytosol)
   Genes: WP_026633245.1 or WP_026634328.1

35. 3-hydroxyacyl-CoA dehydrogenase (3-oxotetradecanoyl-CoA), EC 1.1.1.35
   (S)-3-Hydroxytetradecanoyl-CoA + Nicotinamide adenine dinucleotide → 3-Oxotetradecanoyl-CoA + H+ + Nicotinamide adenine dinucleotide - reduced  (cytosol)
   Genes: WP_026633245.1 or WP_026635290.1 or WP_026636719.1

36. Acetyl-CoA C-acyltransferase (tetradecanoyl-CoA) (r), EC 2.3.1.9
   Acetyl-CoA + Tetradecanoyl-CoA (n-C14:0CoA) ⇌ 3-Oxohexadecanoyl-CoA + Coenzyme A  (cytosol)
   Genes: WP_026634329.1 or WP_026634615.1

37. 3-hydroxyacyl-CoA dehydrogenase (3-oxohexadecanoyl-CoA), EC 1.1.1.35
   3-Oxohexadecanoyl-CoA + H+ + Nicotinamide adenine dinucleotide - reduced ⇌ (S)-3-Hydroxyhexadecanoyl-CoA + Nicotinamide adenine dinucleotide  (cytosol)
   Genes: WP_026633245.1 or WP_026634328.1

38. 3-hydroxyacyl-CoA dehydrogenase (3-oxohexadecanoyl-CoA), EC 1.1.1.35
   (S)-3-Hydroxyhexadecanoyl-CoA + Nicotinamide adenine dinucleotide → 3-Oxohexadecanoyl-CoA + H+ + Nicotinamide adenine dinucleotide - reduced  (cytosol)
   Genes: WP_026633245.1 or WP_026635290.1 or WP_026636719.1

39. Acetyl-CoA acyltransferase (hexadecanoyl-CoA), (r)
   3-Oxooctadecanoyl-CoA + Coenzyme A ⇌ Acetyl-CoA + Palmitoyl-CoA (n-C16:0CoA)  (cytosol)
   Genes: WP_026634615.1

40. Acetyl-CoA carboxylase, EC 6.4.1.2
   Acetyl-CoA + ATP + Bicarbonate → ADP + H+ + Malonyl-CoA + Phosphate  (cytosol)
   Genes: WP_026633151.1 and WP_026634936.1 and WP_026634938.1 and WP_026635874.1

41. Malonyl-CoA-ACP transacylase, EC 2.3.1.86
   Acyl carrier protein + Malonyl-CoA ⇌ Coenzyme A + Malonyl-[acyl-carrier protein]  (cytosol)
   Genes: WP_026634452.1 or (WP_026634450.1 and WP_026634452.1)

42. Fatty acid biosynthesis (n-C12:0)
   Acetoacetyl-ACP + 14 H+ + 4 Malonyl-[acyl-carrier protein] + 10 Nicotinamide adenine dinucleotide phosphate - reduced → 4 Acyl carrier protein + 4 CO2 + Dodecanoyl-ACP (n-C12:0ACP) + 5 H2O + 10 Nicotinamide adenine dinucleotide phosphate  (cytosol)
   Genes: WP_026633261.1 and WP_026634449.1 and WP_026634451.1 and WP_026635881.1

43. Acetyl-CoA ACP transacylase, EC 2.3.1.86
   Acyl carrier protein + Acetyl-CoA ⇌ Acetyl-ACP + Coenzyme A  (cytosol)
   Genes: WP_026634453.1 or WP_026635908.1 or (WP_026634450.1 and WP_026634453.1)

44. Beta-ketoacyl-ACP synthase, EC 2.3.1.86
   Acetyl-ACP + H+ + Malonyl-[acyl-carrier protein] → Acyl carrier protein + Acetoacetyl-ACP + CO2  (cytosol)
   Genes: WP_026634449.1 or WP_026634453.1 or WP_026635908.1 or WP_035323394.1

45. Fatty acid biosynthesis (n-C14:0)
   Acetoacetyl-ACP + 17 H+ + 5 Malonyl-[acyl-carrier protein] + 12 Nicotinamide adenine dinucleotide phosphate - reduced → 5 Acyl carrier protein + 5 CO2 + 6 H2O + Myristoyl-ACP (n-C14:0ACP) + 12 Nicotinamide adenine dinucleotide phosphate  (cytosol)
   Genes: WP_026633261.1 and WP_026634449.1 and WP_026634451.1 and WP_026635881.1

46. Phosphatidic acid synthase (Ecoli)
   Glycerol 3-phosphate + 0.14 Cis-hexadec-9-enoyl-[acyl-carrier protein] (n-C16:1) + 0.04 Myristoyl-ACP (n-C14:0ACP) + Cis-octadec-11-enoyl-[acyl-carrier protein] (n-C18:1) + 0.72 Palmitoyl-ACP (n-C16:0ACP) + 0.1 Cis-tetradec-7-enoyl-[acyl-carrier protein] (n-C14:1) → 2 Acyl carrier protein + 0.02 Phosphatidate (E.coli)  (cytosol)

47. CDP-Diacylglycerol synthetase (Ecoli)
   CTP + H+ + 0.02 Phosphatidate (E.coli) ⇌ Diphosphate + 0.02 CDPdiacylglycerol (E coli)  (cytosol)
   Genes: WP_026635886.1

48. Phosphatidylglycerol synthase (Ecoli)
   Glycerol 3-phosphate + 0.02 CDPdiacylglycerol (E coli) ⇌ CMP + H+ + 0.02 Phosphatidylglycerophosphate (Ecoli)  (cytosol)
   Genes: WP_026636505.1

49. Phosphatidylglycerol phosphate phosphatase (Ecoli), EC 3.1.3.27
   H2O + 0.02 Phosphatidylglycerophosphate (Ecoli) → Phosphate + 0.02 Phosphatidylglycerol (Ecoli)  (cytosol)
   Genes: WP_026633158.1 or WP_026633594.1

50. Fatty acid biosynthesis (n-C16:0)
   Acetoacetyl-ACP + 20 H+ + 6 Malonyl-[acyl-carrier protein] + 14 Nicotinamide adenine dinucleotide phosphate - reduced → 6 Acyl carrier protein + 6 CO2 + 7 H2O + 14 Nicotinamide adenine dinucleotide phosphate + Palmitoyl-ACP (n-C16:0ACP)  (cytosol)
   Genes: WP_026633261.1 and WP_026634449.1 and WP_026634451.1 and WP_026635881.1

51. 3-hydroxy-myristoyl-ACP synthesis
   Dodecanoyl-ACP (n-C12:0ACP) + 2 H+ + Malonyl-[acyl-carrier protein] + Nicotinamide adenine dinucleotide phosphate - reduced → (R)-3-Hydroxytetradecanoyl-[acyl-carrier protein] + Acyl carrier protein + CO2 + Nicotinamide adenine dinucleotide phosphate  (cytosol)
   Genes: WP_026634449.1 and WP_026634451.1

52. Beta-ketoacyl-ACP synthase (2), EC 2.3.1.180
   Acetyl-CoA + H+ + Malonyl-[acyl-carrier protein] → Acetoacetyl-ACP + CO2 + Coenzyme A  (cytosol)
   Genes: WP_026634453.1 or WP_026635908.1

53. Malonyl-ACP decarboxylase, EC 4.1.1.87
   H+ + Malonyl-[acyl-carrier protein] → Acetyl-ACP + CO2  (cytosol)
   Genes: WP_026634453.1 or WP_026635908.1

54. Acetyl-CoA C-acyltransferase (decanoyl-CoA) (r), EC 2.3.1.9
   3-Oxododecanoyl-CoA + Coenzyme A → Acetyl-CoA + Decanoyl-CoA (n-C10:0CoA)  (cytosol)
   Genes: WP_026634329.1 or WP_026634615.1

55. 3-hydroxyacyl-CoA dehydrogenase (3-oxododecanoyl-CoA), EC 1.1.1.35
   3-Oxododecanoyl-CoA + H+ + Nicotinamide adenine dinucleotide - reduced ⇌ (S)-3-Hydroxydodecanoyl-CoA + Nicotinamide adenine dinucleotide  (cytosol)
   Genes: WP_026633245.1 or WP_026634328.1

56. 3-hydroxyacyl-CoA dehydrogenase (3-oxododecanoyl-CoA), EC 1.1.1.35
   (S)-3-Hydroxydodecanoyl-CoA + Nicotinamide adenine dinucleotide → 3-Oxododecanoyl-CoA + H+ + Nicotinamide adenine dinucleotide - reduced  (cytosol)
   Genes: WP_026633245.1 or WP_026635290.1 or WP_026636719.1

57. 3-hydroxyacyl-CoA dehydrogenase (3-oxooctadecanoyl-CoA), peroxisomal, EC 1.1.1.35
   3-Oxooctadecanoyl-CoA + H+ + Nicotinamide adenine dinucleotide - reduced ⇌ (S)-3-Hydroxyoctadecanoyl-CoA + Nicotinamide adenine dinucleotide  (cytosol)
   Genes: WP_026633245.1

58. 3-hydroxyacyl-CoA dehydrogenase (3-oxooctadecanoyl-CoA), EC 1.1.1.35
   (S)-3-Hydroxyoctadecanoyl-CoA + Nicotinamide adenine dinucleotide → 3-Oxooctadecanoyl-CoA + H+ + Nicotinamide adenine dinucleotide - reduced  (cytosol)
   Genes: WP_026633245.1 or WP_026636719.1

Genes: WP_026634329.1, WP_026634615.1, WP_026633151.1, WP_026634936.1, WP_026634938.1, WP_026635874.1, WP_026633301.1, WP_026635593.1, WP_026635679.1, WP_026636696.1, WP_026634453.1, WP_026635908.1, WP_026634450.1, WP_026633261.1, WP_026634449.1, WP_026634451.1, WP_026635881.1, WP_026633245.1, WP_026636277.1, WP_026636719.1, WP_026635886.1, WP_026635290.1, WP_026634328.1, WP_035323394.1, WP_026636076.1, WP_026634452.1, WP_026633158.1, WP_026633594.1, WP_026636505.1